IMP biosynthesis via de novo pathway in Tychaedon coryphoeus

Class: Purine metabolism. Proteins placed by automatic annotation (unreviewed entries).

Sub-pathway: 5-amino-1-(5-phospho-D-ribosyl)imidazole from N(2)-formyl-N(1)-(5-phospho-D-ribosyl)glycinamide
Step 2 of 2: phosphoribosylformylglycinamidine cyclo-ligase (EC 6.3.3.1); phosphoribosylamine--glycine ligase (EC 6.3.4.13); phosphoribosylglycinamide formyltransferase 1 (EC 2.1.2.2). Genes: Gart (CERCOR_R10000, A0A851RLH2)
  2-formamido-N(1)-(5-O-phospho-beta-D-ribosyl)acetamidine + ATP = 5-amino-1-(5-phospho-beta-D-ribosyl)imidazole + ADP + phosphate + H(+) [RHEA:23032]
  5-phospho-beta-D-ribosylamine + glycine + ATP = N(1)-(5-phospho-beta-D-ribosyl)glycinamide + ADP + phosphate + H(+) [RHEA:17453]
  N(1)-(5-phospho-beta-D-ribosyl)glycinamide + (6R)-10-formyltetrahydrofolate = N(2)-formyl-N(1)-(5-phospho-beta-D-ribosyl)glycinamide + (6S)-5,6,7,8-tetrahydrofolate + H(+) [RHEA:15053]

Sub-pathway: 5-amino-1-(5-phospho-D-ribosyl)imidazole-4-carboxamide from 5-amino-1-(5-phospho-D-ribosyl)imidazole-4-carboxylate
Step 2 of 2: adenylosuccinate lyase (EC 4.3.2.2). Genes: Adsl (CERCOR_R04514, A0A851QRX9)
  (2S)-2-[5-amino-1-(5-phospho-beta-D-ribosyl)imidazole-4-carboxamido]succinate = 5-amino-1-(5-phospho-beta-D-ribosyl)imidazole-4-carboxamide + fumarate [RHEA:23920]
  N(6)-(1,2-dicarboxyethyl)-AMP = fumarate + AMP [RHEA:16853]

Sub-pathway: IMP from 5-formamido-1-(5-phospho-D-ribosyl)imidazole-4-carboxamide
Step 1 of 1: IMP cyclohydrolase (EC 3.5.4.10); phosphoribosylaminoimidazolecarboxamide formyltransferase (EC 2.1.2.3). Genes: Atic (CERCOR_R10626, A0A851QQF9)
  IMP + H2O = 5-formamido-1-(5-phospho-D-ribosyl)imidazole-4-carboxamide [RHEA:18445]
  (6R)-10-formyltetrahydrofolate + 5-amino-1-(5-phospho-beta-D-ribosyl)imidazole-4-carboxamide = 5-formamido-1-(5-phospho-D-ribosyl)imidazole-4-carboxamide + (6S)-5,6,7,8-tetrahydrofolate [RHEA:22192]
  10-formyldihydrofolate + 5-amino-1-(5-phospho-beta-D-ribosyl)imidazole-4-carboxamide = 5-formamido-1-(5-phospho-D-ribosyl)imidazole-4-carboxamide + 7,8-dihydrofolate [RHEA:59144]

Not placed at a step:
Other members. Genes: Airc (CERCOR_R07775, A0A851QPM2)
